2-deoxy-D-ribose 1-phosphate degradation in Cryptosporidium ubiquitum

Class: Carbohydrate degradation. Proteins placed by automatic annotation (unreviewed entries).

Sub-pathway: D-glyceraldehyde 3-phosphate and acetaldehyde from 2-deoxy-alpha-D-ribose 1-phosphate
Step 2 of 2: deoxyribose-phosphate aldolase (EC 4.1.2.4). Genes: cubi_01131 (A0A1J4MJU3)
  2-deoxy-D-ribose 5-phosphate = D-glyceraldehyde 3-phosphate + acetaldehyde [RHEA:12821]
